A KEGG organism pathway
Organism: Desulforapulum autotrophicum (Prokaryotes > Bacteria > Thermodesulfobacteriota > Desulforapulum)
The steps and any description are KEGG's general ones. This genome's genes are matched to them by orthology.

Reactions:
3-Oxo-OPC8-CoA => OPC6-CoA. OPC6-CoA + Acetyl-CoA <=> CoA + 3-Oxo-OPC8-CoA (R07891, EC 2.3.1.16). Catalysed by acetyl-CoA acyltransferase: fadA (HRM2_48420).
3-Oxo-OPC6-CoA => OPC4-CoA. OPC4-CoA + Acetyl-CoA <=> CoA + 3-Oxo-OPC6-CoA (R07895, EC 2.3.1.16). Catalysed by acetyl-CoA acyltransferase: fadA.
3-Oxo-OPC4-CoA => (+)-7-Isojasmonic acid CoA. (+)-7-Isojasmonic acid CoA + Acetyl-CoA <=> CoA + 3-Oxo-OPC4-CoA (R07899, EC 2.3.1.16). Catalysed by acetyl-CoA acyltransferase: fadA.
Phosphatidylcholine => (9Z,12Z,15Z)-Octadecatrienoic acid. Phosphatidylcholine + H2O <=> 1-Acyl-sn-glycero-3-phosphocholine + (9Z,12Z,15Z)-Octadecatrienoic acid (R07859, EC 3.1.1.4). Catalysed by phospholipase A1/A2: pldA (HRM2_10340).
Phosphatidylcholine => (9Z,12Z,15Z)-Octadecatrienoic acid. Phosphatidylcholine + H2O <=> 2-Acyl-sn-glycero-3-phosphocholine + (9Z,12Z,15Z)-Octadecatrienoic acid (R07860, EC 3.1.1.32). Catalysed by phospholipase A1/A2: pldA.

The pathway described above: alpha-Linolenic acid metabolism - Desulforapulum autotrophicum
KEGG pathway dat00592
Class: Metabolism > Lipid metabolism
